Organism: Zea mays
Source: MapMan bin assignment (MapMan store resource 537)

Genes assigned to this bin (1):
- LOC100282733 (Methionyl-tRNA formyltransferase)

MapMan bin: Protein biosynthesis > organelle machinery > translation initiation > methionyl-tRNA formyltransferase
Identifier: 17.6.3.1
Parent bin: Protein biosynthesis > organelle machinery > translation initiation
